Solyc11g012980.1 targets
Solanum lycopersicum, PlantRegMap

Method: promoter scan with the factor's binding motif, no further support

Genes with the motif in their promoter (1683):
Solyc06g050470.1, Solyc08g029010.1, Solyc00g031050.1, Solyc08g065280.1, Solyc08g007380.2, Solyc02g066800.1, Solyc10g045080.1, Solyc12g008600.1, Solyc06g076810.1, Solyc03g116760.2, Solyc02g077500.2, Solyc11g009090.1, Solyc11g028250.1, Solyc03g116330.2, Solyc07g018210.2, Solyc08g077640.1, Solyc00g088200.1, Solyc10g062010.1, Solyc02g014460.2, Solyc04g009170.1, Solyc03g116000.1, Solyc01g104530.2, Solyc06g072990.1, Solyc09g098340.2, Solyc03g065090.1,
Solyc02g082070.2, Solyc08g080290.2, Solyc08g082280.2, Solyc12g062200.1, Solyc11g020440.1, Solyc11g072030.1, Solyc01g097900.1, Solyc01g008520.2, Solyc11g050940.1, Solyc05g017910.1, Solyc07g044870.2, Solyc06g071010.2, Solyc02g067520.2, Solyc12g035240.1, Solyc06g008510.2, Solyc00g025520.1, Solyc06g048800.1, Solyc01g108430.2, Solyc09g037160.1, Solyc10g050640.1, Solyc04g016200.1, Solyc10g009120.1, Solyc02g092670.1, Solyc06g068220.2, Solyc01g086650.2,
Solyc04g009580.2, Solyc01g018010.1, Solyc01g109520.2, Solyc07g047920.1, Solyc09g007700.2, NAP1, Solyc04g007130.1, Solyc01g067910.2, Solyc07g021570.1, Solyc00g110070.1, Solyc03g078250.1, Solyc05g018330.1, Solyc01g111680.2, Solyc03g117220.1, Solyc11g071370.1, Solyc02g078300.2, Solyc01g107740.2, Solyc12g005420.1, Solyc10g005170.1, Solyc06g082400.1, Solyc01g088450.2, Solyc11g013790.1, Solyc11g030950.1, Solyc09g075790.2, Solyc09g031790.2,
Solyc01g106330.2, Solyc07g006580.2, Solyc10g047730.1, Solyc10g018100.1, Solyc06g052080.2, Solyc06g074050.1, SIZ1, Solyc10g055610.1, TGA2, Solyc10g044580.1, Solyc01g008760.2, Solyc06g051210.2, Solyc05g042180.1, Solyc00g031490.1, Solyc07g026600.1, Solyc06g043350.1, Solyc02g078810.2, Solyc03g078210.2, Solyc11g010840.1, ARF17, Solyc09g082220.1, Solyc03g121970.1, Solyc00g006500.1, Solyc02g065270.1, Solyc07g043120.1,
Solyc06g068000.1, Solyc01g005840.2, TPSI1, Solyc08g081630.1, Solyc12g009000.1, Solyc05g053810.2, Solyc08g082350.2, Solyc12g042110.1, Solyc02g014670.1, Solyc04g047680.1, Solyc06g048730.2, Solyc08g074770.1, Solyc03g111460.1, Solyc03g123820.1, Solyc02g086390.1, Solyc00g013770.1, Solyc09g030430.1, Solyc06g066070.1, Solyc12g062660.1, Solyc03g078260.2, Solyc03g063580.1, Solyc01g108220.2, Solyc08g016790.1, Solyc12g010440.1, Solyc02g062810.2,
Solyc02g014120.1, Solyc05g018800.1, Solyc09g018470.1, Solyc01g094210.2, Solyc10g083180.1, Solyc12g008660.1, Solyc04g045620.2, Solyc00g121230.1, Solyc07g065280.2, Solyc00g085780.1, THOM1, Solyc11g008200.1, Solyc04g072390.2, Solyc00g012430.1, Solyc08g082650.2, Solyc08g013790.1, Solyc02g083690.2, Solyc04g077690.2, Solyc10g012020.1, Solyc00g127540.1, Solyc10g054890.1, Solyc11g040190.1, Solyc12g094540.1, Solyc00g008570.2, Solyc09g066120.2,
Solyc02g085930.2, Solyc02g060590.1, Solyc02g067550.1, Solyc06g068430.2, Solyc05g054040.2, Solyc06g069710.2, Solyc06g059730.1, Solyc06g075370.2, Solyc00g065610.1, Solyc04g017590.1, Solyc02g069160.2, Solyc04g074120.2, Solyc08g062540.1, Solyc08g080600.1, Solyc06g054290.1, Solyc06g074800.1, Solyc06g060650.1, Solyc10g007370.1, Solyc07g015800.1, Solyc11g011980.1, Solyc08g077690.2, Solyc06g084490.1, Solyc05g010450.1, Solyc12g096380.1, Solyc00g133710.1,
Solyc04g025170.2, Solyc08g006700.2, Solyc00g010110.1, Solyc08g067540.1, Solyc03g033280.1, Solyc02g021810.1, Solyc09g074520.2, Solyc02g092390.2, Solyc10g017540.2, Solyc02g087610.1, Solyc12g006300.1, Solyc02g089660.1, Solyc10g007390.2, Solyc03g111010.2, Solyc10g007070.2, Solyc08g080900.2, Solyc10g085490.1, Solyc00g009650.1, Solyc01g058320.2, Solyc09g020130.2, Solyc10g049570.1, Solyc09g018000.1, Solyc03g116040.2, Solyc06g066300.1, Solyc02g014300.1,
Solyc03g082950.2, Solyc11g072500.1, Solyc12g055830.1, TFAM1, Solyc10g079500.1, Solyc12g008690.1, Solyc06g066110.1, Solyc03g118100.2, Solyc02g005450.1, Solyc10g074680.1, Solyc04g050360.1, Solyc02g049110.1, Solyc01g094620.2, Solyc10g078950.1, Solyc04g071250.1, Solyc12g009620.1, Solyc01g090220.2, Solyc10g005740.1, Solyc02g091900.2, Solyc02g086280.2, Solyc04g045490.1, Solyc07g007050.1, Solyc10g008800.2, Solyc01g110370.2, Solyc05g041910.2,
Solyc12g005810.1, Solyc02g068470.1, Solyc11g030640.1, Solyc06g063080.1, THM16, Solyc05g021350.1, Solyc08g082640.2, Solyc07g064700.2, Solyc09g010160.1, Solyc00g012800.1, Solyc06g060450.2, Solyc09g065970.1, Solyc10g050520.1, Solyc10g009170.1, Solyc02g094190.2, Solyc11g066800.1, Solyc05g025900.2, Solyc06g035840.1, Solyc00g006090.1, Solyc09g025280.1, Solyc03g094040.2, VPE5, Solyc01g090080.1, Solyc07g054560.1, Solyc02g084350.2,
Solyc00g028760.1, Solyc04g071210.1, Solyc05g044450.1, Solyc03g083950.1, Solyc02g071900.2, Solyc06g054150.1, Solyc01g056350.1, Solyc08g078150.1, Solyc12g005340.1, Solyc01g110990.2, Solyc02g094690.1, Solyc11g012040.1, Solyc00g055940.1, Solyc11g072890.1, Solyc12g088090.1, Solyc12g026470.1, Solyc05g018730.2, Solyc07g015900.1, Solyc06g074530.1, Solyc00g110060.1, Solyc03g081200.1, Solyc01g009610.2, Solyc09g063060.2, Solyc01g110490.2, Solyc03g115390.2,
Solyc07g054550.1, Solyc12g009830.1, Solyc06g048620.2, Solyc12g098830.1, Solyc01g100130.2, Solyc00g028090.1, Solyc12g038360.1, Solyc01g110240.1, AOC, Solyc01g107750.2, Solyc01g008870.1, Solyc00g031710.1, Solyc10g080070.1, Solyc10g009560.1, Solyc00g024170.1, Solyc05g018060.1, Solyc03g121960.2, Solyc01g017680.1, Solyc00g123030.1, Solyc03g116940.1, Solyc11g071830.1, Solyc03g097120.2, Solyc10g078640.1, Solyc07g063650.2, Solyc06g009710.2,
Solyc05g055480.2, Solyc01g096590.2, Solyc08g006310.2, Solyc08g022200.1, RAN2A, Solyc05g009800.2, Solyc06g066340.2, Solyc01g021700.1, Solyc04g054200.2, Solyc01g006980.2, Solyc08g005420.2, Solyc02g078800.2, Solyc12g016190.1, Solyc02g083710.2, Solyc00g104330.1, Solyc08g005570.2, Solyc05g055990.2, Solyc01g068120.2, Solyc03g046350.2, Solyc11g027690.1, Solyc08g067280.1, Solyc01g080170.2, Solyc04g026100.1, Solyc09g008980.1, Solyc07g045590.1,
Solyc08g076810.2, Solyc03g031450.2, Solyc04g026330.1, Solyc04g074150.1, Solyc04g007420.2, MET1, Solyc11g012570.1, Solyc12g010370.1, Solyc12g038400.1, Solyc00g104630.1, Solyc08g065850.1, Solyc00g286020.1, Solyc08g075780.2, Solyc00g029080.1, Solyc10g074810.1, Solyc10g080180.1, Solyc07g064580.2, Solyc07g021060.1, Solyc12g098300.1, Solyc07g008880.2, Solyc06g062410.1, Solyc01g088770.2, Solyc06g050890.1, eIF(iso)4G, Solyc02g085960.1,
Solyc01g044520.1, Solyc05g053220.2, Solyc06g083940.1, AG1, Solyc11g008520.1, Solyc06g011590.1, Solyc02g071960.1, Solyc05g007310.1, Solyc01g104490.2, Solyc12g096160.1, Solyc01g020410.1, Solyc11g006620.1, Solyc08g077950.1, Solyc06g036650.1, Solyc00g135060.1, Solyc05g041490.1, Solyc01g104600.2, Solyc04g024770.1, Solyc11g065160.1, Solyc08g028890.1, Solyc10g007380.1, Solyc03g062650.2, Solyc12g042440.1, Solyc06g072610.2, CAB-10A,
ARF6A, Solyc12g094670.1, AP2a, Solyc08g081740.2, Solyc09g060120.1, Solyc09g014310.2, Solyc11g066850.1, Solyc04g009660.2, Solyc01g095700.2, Solyc09g009270.1, Solyc04g079930.2, Solyc00g139760.1, Solyc12g094630.1, Solyc11g006140.1, Solyc06g074370.1, Solyc06g008310.2, Solyc03g005330.1, Solyc04g051720.2, Solyc00g031500.1, Solyc12g094580.1, Solyc02g078230.1, Solyc08g042090.1, Solyc11g044520.1, Solyc10g007830.1, Solyc00g007210.1,
Solyc01g107810.2, Solyc01g067550.2, Solyc03g094050.2, Solyc09g059340.1, Solyc08g029020.1, Solyc02g062230.1, Solyc00g038390.1, Solyc12g088750.1, Solyc11g027660.1, Solyc02g069270.2, Solyc08g048010.1, Solyc01g086770.1, Solyc01g008340.2, Solyc03g111220.1, Solyc04g082130.2, Solyc05g018580.1, Solyc12g009840.1, Solyc04g008590.2, Solyc04g028450.1, Solyc09g007480.2, Solyc06g062680.1, Solyc11g045510.1, Solyc12g096580.1, Solyc08g074810.1, Solyc06g024410.1,
Solyc02g064650.2, Solyc09g061510.1, Solyc01g065680.2, Solyc11g071730.1, Solyc01g017950.1, Solyc02g094520.2, Solyc00g010540.1, Solyc12g095830.1, Solyc03g044150.2, Solyc02g049100.1, Solyc08g078310.2, Solyc07g053550.1, Solyc02g032210.1, Solyc11g070180.1, Solyc11g066060.1, LAT61, Solyc00g130190.1, Solyc02g092840.1, Solyc11g069390.1, Solyc08g080360.2, Solyc06g074820.2, Solyc00g009110.2, Solyc07g005400.2, Solyc12g094490.1, Solyc00g016790.1,
Solyc07g042260.2, SBPase, Solyc12g005860.1, Solyc00g180840.1, Solyc10g036600.1, Solyc06g060780.2, Solyc12g014280.1, Solyc09g072770.1, Solyc00g127670.1, Solyc09g082770.2, Solyc11g010550.1, Solyc03g058840.1, Solyc00g010420.1, Solyc04g025140.1, Solyc04g024820.1, Solyc12g062320.1, Solyc02g068790.2, Solyc04g057850.1, Solyc00g009770.1, J, Solyc04g077130.1, Solyc10g083540.1, TCP22, Solyc06g072360.2, ER5,
Solyc12g026420.1, Solyc09g075290.2, Solyc10g054180.1, Solyc01g006690.2, Solyc06g065100.2, Solyc07g019430.1, Solyc01g006280.2, Solyc09g020030.1, Solyc02g089960.2, Solyc07g032500.1, Solyc01g008310.2, Solyc12g017870.1, Solyc12g042980.1, Solyc02g021790.1, Solyc09g050050.1, Solyc04g058020.1, Solyc12g098610.1, Solyc04g024800.1, Solyc12g006320.1, Solyc06g075450.1, Solyc11g006090.1, Solyc07g052580.1, Solyc00g017230.1, Solyc12g007180.1, Solyc06g071630.1,
Solyc01g087080.2, Solyc04g071040.2, Solyc01g107630.2, Solyc01g094510.1, Solyc01g096580.2, Solyc10g084590.2, HDS, Solyc10g011820.2, Solyc08g082410.2, Solyc10g011990.1, Solyc04g078770.2, Solyc03g119520.2, Solyc12g095980.1, Solyc06g063160.1, Solyc02g050300.1, Solyc05g054870.2, Solyc12g062290.1, Solyc04g071440.2, Solyc05g041220.1, Solyc00g028520.1, Solyc03g095780.1, Solyc04g008260.2, Solyc09g090760.2, Solyc04g082140.2, Solyc09g074620.2,
Solyc04g015540.1, Solyc10g008650.1, Solyc01g017560.1, Solyc06g030440.1, Solyc00g041190.1, Solyc12g006110.1, Solyc12g077490.1, Solyc03g059210.1, Solyc10g084670.1, Solyc10g047250.1, Solyc06g060380.2, ARF3, Solyc05g010100.2, Solyc06g052090.1, Solyc10g080230.1, Solyc08g005300.1, Solyc01g058500.2, Solyc12g043100.1, Solyc09g010230.1, Solyc07g045080.2, Solyc12g044700.1, Solyc02g055350.1, Solyc07g032320.1, Solyc09g098110.2, ERF4,
Solyc00g088190.1, Solyc02g061720.1, Solyc02g038690.1, Solyc09g059670.2, Solyc00g013170.1, Solyc10g006330.2, Solyc00g034000.1, Solyc03g059320.1, Solyc05g018770.1, Solyc01g086690.2, Solyc00g036520.1, Solyc05g017990.2, Solyc04g052930.1, Solyc04g078060.1, Solyc12g008870.1, Solyc00g042120.1, Solyc06g071160.2, Solyc08g015750.1, Solyc12g088630.1, Solyc11g068520.1, Solyc09g063000.1, Solyc00g099460.1, Solyc05g054120.1, Solyc02g080720.1, Solyc07g062200.1,
Solyc10g078240.1, Solyc12g017260.1, Solyc04g049710.2, Solyc01g097840.2, Solyc06g061130.2, Solyc03g005920.2, Solyc07g007230.2, Solyc06g072310.2, Solyc11g018720.1, Solyc12g099330.1, Solyc06g076850.2, Solyc00g015720.1, Solyc06g062940.2, Solyc01g066690.2, Solyc09g031670.1, Solyc12g038330.1, Solyc00g025540.1, Solyc01g109070.2, Solyc01g105020.2, Solyc04g016410.2, Solyc06g051430.2, Solyc05g026280.1, Solyc12g088500.1, Solyc00g099470.1, Solyc06g065200.2,
Solyc01g098310.1, Solyc09g018330.1, Solyc11g027760.1, Solyc01g010270.2, Solyc12g077680.1, Solyc02g081910.1, Solyc09g011340.2, Solyc12g008670.1, Solyc09g092360.2, Solyc02g061920.1, Solyc09g097870.2, Solyc11g005290.1, Solyc01g108300.2, Solyc03g007600.2, Solyc10g076510.1, Solyc01g056640.1, Solyc00g055960.1, Solyc09g092020.2, Solyc12g044490.1, Solyc01g010450.1, Solyc01g014620.1, Solyc05g008680.1, Solyc03g097680.2, Solyc00g129670.1, Solyc00g013160.1,
Solyc04g058130.2, Solyc01g111800.2, Solyc07g049390.1, Solyc00g006470.1, Solyc10g008100.2, Solyc11g012400.1, Solyc03g118250.2, Solyc02g067410.1, Solyc07g042210.1, Solyc01g099490.1, Solyc08g077480.2, Solyc00g323130.2, C5-SD, Solyc11g050700.1, Solyc01g091950.2, Solyc11g044810.1, Solyc09g009210.2, Solyc07g007130.1, Solyc02g070440.2, Solyc02g094810.1, Solyc11g072110.1, Solyc04g026260.1, Solyc10g036610.1, SERK3A, Solyc00g006520.1,
Solyc03g094170.1, Solyc08g069220.1, Solyc03g111470.1, Solyc09g092720.2, Solyc09g064860.2, Solyc04g015030.2, Solyc05g010110.1, Solyc05g023590.1, Solyc12g033110.1, Solyc03g116820.2, Solyc00g028540.1, Solyc05g054970.2, Solyc05g012750.1, Solyc09g092550.2, Solyc03g033860.1, Solyc02g083790.2, Solyc06g076040.2, Solyc12g008900.1, Solyc01g016390.2, Solyc11g056500.1, Solyc02g067190.2, Solyc01g111060.2, Solyc00g090110.1, Solyc00g031720.1, Solyc12g016200.1,
Solyc07g064660.1, Solyc10g080960.1, Solyc07g020780.1, Solyc10g036580.1, Solyc08g061410.1, Solyc03g006850.2, Solyc02g049090.1, Solyc03g114590.2, Solyc06g009820.2, Solyc02g078480.2, Solyc03g112490.1, Solyc06g019180.1, Solyc07g005580.2, Solyc02g076630.1, ER1, Solyc11g006880.1, Solyc01g009530.1, Solyc01g007200.2, Solyc11g008560.1, Solyc12g044850.1, Solyc08g061910.2, Solyc07g008970.2, Solyc06g051050.1, Solyc00g092880.1, Solyc08g008070.1,
Solyc01g098450.2, Solyc09g056440.1, Solyc06g083250.2, Solyc00g012440.1, Solyc09g047850.1, Solyc04g052920.1, Solyc03g116220.1, Solyc08g077030.2, Solyc08g080570.2, Solyc00g092890.1, Solyc12g057130.1, Solyc06g065160.1, Solyc11g066510.1, Solyc03g005070.1, Solyc04g049900.1, Solyc09g010870.2, Solyc10g007510.1, Solyc06g025410.1, Solyc10g054200.1, Solyc02g030080.2, Solyc10g047120.1, Solyc04g079890.2, Solyc00g026860.1, Solyc03g059130.1, Solyc03g114660.1,
Solyc05g055700.2, Solyc05g014580.2, Solyc02g091620.1, Solyc10g083800.1, Solyc04g028580.1, Solyc11g051220.1, Solyc11g030730.1, Solyc11g005380.1, Solyc01g006200.2, ERF-F6, Solyc03g063300.1, Solyc10g078750.1, Solyc07g020870.1, Solyc11g065710.1, Solyc08g075110.1, Solyc04g009720.1, Solyc06g024280.1, Solyc02g086000.1, Solyc01g010820.2, Solyc06g042930.1, Solyc03g114130.1, Solyc09g091250.2, Solyc02g081380.2, Solyc12g099350.1, Solyc01g058300.1,
Solyc08g013910.2, Solyc08g074290.2, Solyc00g026880.1, Solyc06g050320.2, Solyc08g074790.2, Solyc09g075860.2, Solyc10g076250.1, Solyc06g050810.2, PORK1, Solyc02g090590.1, Solyc04g081730.2, Solyc01g010610.1, Solyc01g008290.2, Solyc02g093260.1, Solyc01g100880.2, Solyc06g043340.1, Solyc05g015730.1, Solyc10g083640.1, Solyc02g065060.2, Solyc12g088960.1, Solyc00g050020.1, ST4.1, Solyc11g012780.1, Solyc06g074900.1, Solyc10g018290.1,
Solyc10g076660.1, Solyc12g016080.1, PGcat, Solyc01g015020.2, Solyc10g033570.1, Solyc11g066620.1, Solyc11g012870.1, Solyc12g009310.1, Solyc06g025420.1, Solyc10g005930.1, Solyc07g025330.1, Solyc01g007000.2, Solyc06g072260.1, Solyc05g026560.2, Solyc07g062080.2, Solyc04g074280.1, Solyc09g065990.2, Solyc00g022920.1, Solyc04g051670.2, Solyc05g008010.2, Solyc03g112250.1, Solyc08g016150.1, Solyc03g051600.1, Solyc02g061610.1, Solyc07g021330.1,
Solyc06g073980.2, Solyc01g107580.2, Solyc05g008640.1, Solyc01g058660.1, Solyc00g031360.1, Solyc06g083920.2, Solyc00g014800.1, Solyc09g055180.2, Solyc12g098780.1, Solyc04g082720.2, Solyc00g044750.1, Solyc02g068080.2, Solyc06g053340.2, Solyc12g077610.1, Solyc08g067100.2, Solyc06g054370.1, Solyc11g040110.1, Solyc07g017400.2, Solyc01g097640.2, Solyc06g024340.1, Solyc03g114020.2, BR1, Solyc07g064300.2, Solyc00g112820.1, Solyc09g064230.1,
Solyc05g015030.1, Solyc05g009910.2, Solyc02g077940.1, CycA3, Solyc04g008850.1, Solyc02g083360.1, Solyc10g046980.1, Solyc08g016480.1, Solyc02g086020.1, Solyc05g041730.1, Solyc07g043250.1, Solyc02g005270.1, Solyc01g112100.2, Solyc03g007230.2, Solyc09g011250.2, Solyc04g010240.2, Solyc06g043270.1, Solyc10g038130.1, Solyc06g036590.1, Solyc11g045400.1, Solyc00g015600.1, Solyc02g072560.1, Solyc00g065510.1, Solyc00g015750.1, Solyc10g047640.1,
Solyc02g077930.1, Solyc04g008180.1, Solyc11g066260.1, Solyc00g028530.1, Solyc12g042940.1, Solyc06g059770.1, Solyc04g007470.2, Solyc09g011030.2, Solyc10g055580.1, Solyc12g094690.1, Solyc09g018100.1, Solyc09g005390.2, Solyc08g036570.1, Solyc06g060440.1, Solyc03g031680.2, Solyc04g055160.2, Solyc06g050770.2, exp11, ABCD1, Solyc10g079390.1, Solyc00g031030.1, Solyc03g097280.2, Solyc06g074070.2, Solyc03g113830.1, Solyc12g036850.1,
Solyc06g076090.2, Solyc11g030580.1, Solyc12g006270.1, Solyc01g008090.2, Solyc04g076900.1, Solyc00g145170.1, Solyc02g063100.1, Solyc02g088410.1, Solyc07g065480.2, Solyc05g009200.1, Solyc00g286030.1, Solyc06g054080.2, Solyc01g110260.1, Solyc00g134840.1, Solyc00g090630.1, Solyc03g119600.1, Solyc04g079110.1, Solyc03g005620.2, Solyc04g064800.2, Solyc01g112320.2, Solyc11g062440.1, Solyc09g092100.2, Solyc00g008920.1, Solyc11g027640.1, Solyc10g084700.1,
PYL9, Solyc00g135050.1, Solyc06g048720.1, Solyc11g066300.1, Solyc09g064420.2, Solyc12g088020.1, Solyc09g065180.2, Solyc02g062880.1, Solyc03g078380.1, Solyc03g093200.2, Solyc11g018500.1, Solyc11g027730.1, Solyc03g119850.1, NHX1, Solyc11g008940.1, Solyc10g076730.1, Solyc01g079340.2, Solyc00g120830.1, Solyc07g007690.2, Solyc05g052050.1, Solyc10g011740.2, Solyc10g018510.1, Solyc08g067930.2, Solyc06g061160.1, Solyc02g068570.1,
Solyc01g110230.1, Solyc04g007660.1, Solyc02g074600.2, Solyc05g040090.1, Solyc12g043020.1, Solyc10g049220.1, Solyc08g007430.1, Solyc05g023620.1, Solyc08g081370.1, Solyc04g040050.1, Solyc11g028180.1, Solyc07g021320.2, Solyc12g014230.1, Solyc01g108100.2, Solyc08g005220.2, Solyc12g036350.1, Solyc01g110210.1, Solyc08g081990.2, Solyc08g066530.2, Solyc04g082090.2, Solyc08g075090.2, Solyc08g021830.1, Solyc08g081020.1, Solyc02g080950.1, Solyc09g075830.2,
Solyc02g081440.2, Solyc01g089930.1, Solyc03g097520.2, Solyc00g121730.1, Solyc08g044530.1, Solyc10g051060.1, Solyc12g038910.1, Solyc07g043580.2, Solyc01g096100.2, Solyc11g062330.1, Solyc11g069030.1, Solyc03g097760.2, Solyc07g017590.1, Solyc07g054350.1, Solyc10g078280.2, Solyc08g007910.2, ABCI5, Solyc06g054260.1, Solyc02g083370.1, SP9D, Solyc06g073060.2, GH3-3, Solyc09g084480.2, Solyc11g033280.1, Solyc08g066620.2,
Solyc09g018700.1, Solyc08g082610.2, Solyc08g053570.1, Solyc11g068700.1, Solyc07g040780.2, Solyc12g010990.1, Solyc08g074330.1, Solyc10g079270.1, Solyc01g110200.1, Solyc03g119420.2, Solyc08g005080.1, Solyc07g042170.2, Solyc12g019080.1, Solyc08g008130.2, Solyc00g012900.1, Solyc05g044560.1, Solyc04g082480.2, Solyc07g062870.2, Solyc04g039630.1, Solyc09g018300.1, Solyc06g052100.1, Solyc12g010180.1, Solyc01g066590.2, Solyc04g010290.2, PDH,
Solyc02g077300.1, Solyc02g043840.1, Solyc05g010350.2, Solyc03g112620.2, Solyc01g005900.2, Solyc08g074620.1, Solyc10g074490.1, Solyc07g006100.2, Solyc10g079190.1, Solyc11g069400.1, Solyc03g044270.2, Solyc06g082390.2, Solyc02g080710.1, Solyc04g076390.2, Solyc08g069160.2, Solyc00g217960.1, Solyc12g088810.1, Solyc09g009760.1, NDK, Solyc10g018090.1, Solyc04g064860.1, Solyc03g119610.1, Solyc07g065030.2, Solyc02g092220.1, Solyc08g014160.2,
ABCB13, Solyc06g065600.1, MKK4, Solyc05g056360.1, Solyc01g105380.1, Solyc08g068350.2, Solyc01g005440.2, Solyc02g032760.1, Solyc00g007040.1, Solyc03g078290.2, Solyc06g068920.2, Solyc12g027780.1, Solyc06g048770.2, Solyc04g014710.2, Solyc10g036680.1, Solyc06g036170.1, Solyc11g072230.1, Solyc10g005230.2, Solyc11g006930.1, Solyc01g087050.2, Solyc00g112500.1, Solyc02g092650.2, Solyc06g052000.1, Solyc02g080740.1, Solyc12g010310.1,
Solyc08g048320.1, Solyc06g051450.1, Solyc10g078230.1, Solyc05g024310.1, Solyc04g016060.1, Solyc05g021180.1, Solyc01g014120.2, Solyc02g063260.2, Solyc06g074810.2, Solyc01g006970.2, Solyc03g097290.2, ARF12, Solyc11g005930.1, Solyc02g032230.1, Solyc07g007700.1, Solyc12g049060.1, Solyc07g007210.2, Solyc05g055880.2, Solyc06g082950.2, Solyc05g043350.2, Solyc10g047650.1, Solyc10g050890.1, Solyc11g056560.1, Solyc09g007090.2, Solyc06g050480.1,
Solyc07g021680.1, Solyc07g005080.1, Solyc02g072100.2, Solyc05g006030.2, Solyc03g112440.1, Solyc06g033800.1, Solyc11g008710.1, Solyc07g032080.2, Solyc06g072740.1, Solyc01g096790.2, Solyc11g027830.1, Solyc02g031830.1, Solyc02g077100.2, Solyc12g096700.1, Solyc11g027700.1, Solyc10g076340.1, Solyc06g083870.2, Solyc10g055210.1, Solyc10g008300.2, SP2G, Solyc05g050730.1, Solyc09g055210.1, Solyc01g057970.1, Solyc05g046080.1, Solyc01g095800.2,
Solyc05g051730.1, Solyc08g028880.1, Solyc05g006550.2, Solyc11g072070.1, Solyc04g007500.1, Solyc10g050670.1, Solyc10g017690.1, Solyc03g112690.1, Solyc11g010440.1, Solyc10g055700.1, Solyc12g062980.1, Solyc09g098350.2, Solyc10g086240.1, Solyc02g062550.2, Solyc05g016100.1, Solyc01g010390.2, Solyc08g062530.1, Solyc09g075770.1, Solyc01g067650.1, Solyc05g041740.1, Solyc06g033780.1, Solyc09g008200.2, Solyc12g055870.1, Solyc03g117500.1, Solyc02g061970.1,
Solyc00g006570.1, Solyc03g032000.2, Solyc06g068410.2, Solyc10g084370.1, Solyc12g038860.1, Solyc06g024240.1, Solyc01g058580.1, PIP1-7, Solyc00g024670.1, Solyc03g025460.2, Solyc07g065540.1, Solyc02g079730.2, Solyc09g061350.1, Solyc01g094820.2, Solyc09g015060.1, Solyc11g062030.1, Solyc04g009670.1, Solyc03g059330.1, Solyc03g117140.1, Solyc09g059650.2, Solyc00g090130.1, Solyc10g036760.1, Solyc02g062180.2, MIOX, Solyc03g059180.2,
Solyc09g090940.2, Solyc09g010450.1, Solyc07g062850.2, Solyc01g010190.2, Solyc04g008020.2, Solyc00g135040.1, Solyc02g092010.2, Solyc02g062750.2, Solyc03g007920.2, Solyc06g082530.1, Solyc09g030440.1, Solyc11g011160.1, Solyc01g010980.1, Solyc09g074070.1, Solyc00g082550.1, Solyc06g054390.2, Solyc10g049260.1, Solyc07g048100.1, Solyc08g078720.2, Solyc10g024470.1, Solyc01g006720.2, Solyc02g080140.2, Solyc05g011820.1, Solyc05g014620.1, Solyc08g062560.2,
Solyc06g060430.1, Solyc01g057600.2, Solyc00g257110.2, Solyc00g030210.1, Solyc05g050460.1, Solyc04g016270.1, Solyc01g011040.2, Solyc08g042010.2, Solyc09g018370.2, Solyc09g011350.1, Solyc02g069170.1, Solyc10g018310.1, Solyc08g065990.2, Solyc01g016450.1, Solyc10g079880.1, Solyc08g005690.1, Solyc10g081800.1, Solyc05g006610.2, Solyc12g008820.1, Solyc03g034270.2, Solyc01g087500.2, Solyc10g084720.1, Solyc02g084480.1, Solyc08g015710.1, SRG2,
Solyc00g008070.1, Solyc06g076050.2, Solyc09g074980.2, Solyc00g010520.1, Solyc07g065850.2, Solyc02g070260.2, Solyc01g060380.1, Solyc10g085250.1, Solyc08g061150.1, Solyc05g008120.2, Solyc04g014230.1, Solyc09g059420.1, Solyc06g024400.1, Solyc06g051590.1, Solyc01g009450.2, Solyc11g006220.1, Solyc03g117360.2, Solyc07g005720.2, Solyc06g068530.1, PMM, Solyc01g020330.2, Solyc01g007870.2, Solyc01g108330.2, Solyc06g024330.1, Solyc03g123610.2,
Solyc00g011180.1, Solyc03g120010.2, Solyc02g082300.2, Solyc09g007930.2, Solyc11g017320.1, Solyc01g105650.2, Solyc03g025740.2, Solyc00g058280.1, Solyc11g022460.1, Solyc11g069600.1, Solyc07g009130.2, Solyc11g013060.1, Solyc00g186050.1, p69d, Solyc12g055750.1, Solyc09g055410.1, Solyc08g067460.1, Solyc02g092090.1, Solyc01g109920.2, Solyc01g096360.2, Solyc06g066050.2, Solyc09g055910.2, Solyc08g081550.2, Solyc03g096580.1, Solyc03g080040.1,
Solyc07g007830.2, Solyc06g065310.2, Solyc09g031940.1, Solyc01g094540.2, CMT2, Solyc00g124850.1, Solyc02g064750.2, Solyc07g006830.2, Solyc01g009190.1, Solyc06g024250.1, Solyc01g068640.2, Solyc06g034370.1, Solyc04g076510.2, Solyc03g058700.1, Solyc03g071560.2, Solyc02g060580.1, Solyc01g098870.2, Solyc03g034080.2, Solyc01g010870.2, Solyc01g109390.2, Solyc12g095780.1, Solyc12g098950.1, Solyc02g077830.1, Solyc04g050760.2, Solyc06g082160.2,
Solyc04g005290.2, Solyc05g056300.2, Solyc11g022600.1, Solyc00g088090.1, Solyc00g120120.1, Solyc10g080020.1, Solyc10g085930.1, Solyc01g013840.1, TRM19, Solyc10g036690.1, Solyc00g008130.1, Solyc00g031370.1, Solyc04g079490.1, Solyc05g052790.2, Solyc04g008710.2, Solyc12g007280.1, Solyc08g048460.2, Solyc10g078620.1, Solyc08g014310.2, Solyc01g100340.2, Solyc05g043400.1, Solyc00g006700.1, Solyc03g116340.2, Solyc08g028660.1, Solyc03g033990.1,
Solyc03g083640.1, Solyc00g020950.1, Solyc00g028560.1, Solyc04g051760.1, Solyc06g074160.1, Solyc05g026420.1, Solyc03g121700.2, Solyc11g007860.1, Solyc10g039250.1, Solyc07g049300.2, sbt4a, Solyc06g069250.1, Solyc06g074000.1, Solyc01g056790.2, Solyc04g008420.1, Solyc02g061640.1, Solyc10g005970.1, Solyc12g098370.1, Solyc03g053130.2, Solyc05g018590.2, Solyc00g026890.1, Solyc11g021340.1, Solyc01g007180.2, Solyc06g024390.1, Solyc11g005300.1,
Solyc01g090720.2, Solyc01g105290.2, Solyc06g007430.1, Solyc11g042990.1, Solyc11g068710.1, Solyc03g071500.1, Solyc03g007740.2, Solyc06g024380.1, Solyc06g073140.1, Solyc00g006650.1, Solyc11g073030.1, Solyc09g010240.1, Solyc06g074380.2, Solyc04g007830.2, Solyc10g036750.1, Solyc10g085450.1, Solyc00g113740.1, Solyc00g009660.1, Solyc11g056610.1, Solyc08g076180.2, DHAR1, Solyc04g009770.2, Solyc05g054810.2, Solyc04g016290.2, Solyc08g059760.2,
Solyc02g088020.1, Solyc01g006370.2, Solyc05g032620.1, Solyc08g048090.1, ABCG41, Solyc03g006930.1, Solyc04g082470.1, Solyc07g042460.1, Solyc11g044390.1, Solyc00g010530.1, Solyc12g049480.1, Solyc01g057280.1, Solyc04g071080.1, Solyc07g056640.1, Solyc11g050800.1, Solyc00g029800.1, Solyc08g065290.1, Solyc08g077750.2, Solyc01g097440.2, Solyc06g052130.1, Solyc09g057620.1, ODC, Solyc09g011240.2, Solyc02g062020.2, Solyc03g053050.1,
Solyc11g065620.1, Solyc04g079860.1, Solyc06g060600.1, Solyc06g072890.1, Solyc03g013420.1, Solyc05g012210.2, Solyc00g006690.2, Solyc12g005280.1, Solyc10g046950.1, Solyc09g082180.2, Solyc06g007760.2, Solyc12g056580.1, Solyc05g015190.1, Solyc08g079040.1, Solyc04g008550.2, Solyc09g075220.1, Solyc06g035710.1, Solyc10g018780.1, PCL1, Solyc08g006580.2, Solyc01g066170.1, Solyc04g055220.1, Solyc02g082330.1, Solyc06g052120.2, Solyc11g066440.1,
Solyc08g006600.2, Solyc05g009560.2, Solyc10g075080.1, Solyc11g045430.1, Solyc08g074380.1, Solyc06g052140.1, Solyc12g010760.1, Solyc00g124840.1, Solyc10g006380.1, Solyc03g118690.2, Solyc11g020560.1, Solyc00g008270.1, Solyc03g078430.1, Solyc01g067070.2, Solyc08g007780.2, Solyc11g005910.1, Solyc06g051660.1, Solyc08g068450.1, Solyc00g287330.1, Solyc12g098280.1, Solyc11g007130.1, Solyc11g007360.1, Xpo1, Solyc05g032740.1, Solyc12g049220.1,
Solyc10g084530.1, Solyc11g006520.1, Solyc05g051460.2, Solyc00g010100.1, Solyc04g072520.1, Solyc08g062000.1, Solyc10g083490.1, Solyc01g067340.1, Solyc00g313530.1, Solyc09g005920.2, Solyc07g005690.2, Solyc03g113350.2, Solyc12g099310.1, Solyc04g009500.2, Solyc07g006560.2, Solyc06g074400.2, Solyc02g071130.2, Solyc03g058280.1, Solyc08g080610.1, Solyc12g008440.1, Solyc07g009430.1, Solyc00g102000.1, Solyc03g093590.1, Solyc02g068640.2, Solyc09g074600.1,
Solyc00g019620.1, Solyc00g009040.2, Solyc12g009170.1, Solyc07g066380.2, Solyc02g078820.2, Solyc02g062980.2, Solyc02g071720.2, Solyc11g068670.1, Solyc11g020960.1, Solyc10g055330.1, Solyc08g015700.1, Solyc09g075810.2, Solyc09g007340.2, Solyc00g008260.1, Solyc09g010690.2, Solyc04g025200.2, Solyc06g071950.1, Solyc06g011270.1, Solyc05g051420.1, Solyc11g005210.1, Solyc01g006000.2, Solyc12g038970.1, Solyc11g045120.1, Solyc07g063080.2, Solyc10g079000.1,
Solyc09g065320.1, Solyc08g061980.2, Solyc11g044400.1, Solyc01g095670.2, Solyc05g055920.2, Solyc05g012140.2, Solyc08g075980.1, Solyc09g014520.2, Solyc00g092870.1, Solyc03g062980.1, Solyc10g006350.2, Solyc09g090650.2, Solyc01g107410.2, Solyc12g011440.1, Solyc02g082240.1, Solyc02g062720.2, Solyc12g017850.1, GID2, AGO10, Solyc07g045070.2, Solyc01g007110.2, Solyc10g018280.1, Solyc08g007560.1, Solyc12g062710.1, Solyc00g033890.1,
Solyc10g049650.1, Solyc10g080120.1, Solyc00g012090.1, Solyc05g009400.1, Solyc06g069380.2, Solyc02g092680.1, Solyc01g022780.1, Solyc07g018080.1, Solyc04g076270.1, Solyc02g068030.1, Solyc11g065690.1, Solyc00g071590.1, Solyc02g077580.1, Solyc09g055290.1, Solyc09g009220.2, Solyc11g010340.1, Solyc05g052590.1, Solyc06g073670.2, Solyc10g045360.1, Solyc11g007930.1, Solyc10g080320.1, Solyc09g057750.1, Solyc01g110530.2, sumo, Solyc00g095460.1,
Solyc08g061540.1, Solyc00g031060.1, Solyc04g017990.1, Solyc04g049700.1, Solyc06g063050.2, CURL3, Solyc12g009190.1, Solyc04g025310.1, Solyc05g043190.2, Solyc05g005730.2, Solyc10g007170.1, Solyc03g114420.1, Solyc07g017290.2, Solyc01g088360.2, Solyc05g052090.1, Solyc05g005740.2, Solyc12g096070.1, Solyc05g021130.1, Solyc01g008810.2, Solyc05g050480.1, Solyc01g018060.1, Solyc07g008650.2, Solyc06g007940.1, Solyc00g005040.2, Solyc10g007700.2,
Solyc10g054600.1, Solyc00g008900.1, Solyc04g008560.2, Solyc05g051760.2, TCP20, Solyc09g010480.1, Solyc06g074640.1, Solyc01g090170.2, Solyc00g010930.1, Solyc07g006810.2, Solyc05g053490.2, Solyc01g096980.1, Solyc07g017420.1, CAB7, Solyc05g052760.2, Solyc08g080850.2, Solyc02g064880.1, Solyc02g083780.1, Solyc04g009880.1, Solyc09g074130.1, Solyc07g041320.1, Solyc08g048060.1, Solyc11g006510.1, Solyc01g017590.1, Solyc01g010540.2,
Solyc07g008100.2, Solyc11g005970.1, Solyc11g005580.1, Solyc04g016500.1, Solyc02g093430.2, Solyc10g007160.1, Solyc04g024960.1, Solyc06g035850.1, Solyc08g077400.1, Solyc10g074550.1, ABCG4, Solyc11g012700.1, Solyc09g089740.2, Solyc00g006660.1, Solyc02g061680.1, Solyc08g007850.1, Solyc01g108450.2, Solyc01g106870.2, Solyc01g098130.2, Solyc02g063110.1, Solyc01g105440.1, Solyc11g039480.1, Solyc03g077880.1, Solyc07g065470.2, Solyc03g117930.2,
Solyc04g015140.1, Solyc01g073710.2, Solyc02g050270.1, Solyc07g018220.2, Solyc01g020110.1, Solyc08g081170.2, Solyc10g018260.1, Solyc04g082160.2, Solyc05g052080.1, Solyc07g032400.1, Solyc12g062990.1, Solyc02g077450.2, Solyc02g060600.1, Solyc07g052760.1, MADS1, Solyc12g096120.1, Solyc03g081320.2, TPI, Solyc07g042970.2, Solyc06g024220.1, Solyc01g009960.2, Solyc03g115580.2, Solyc03g115940.2, Solyc11g010250.1, Solyc05g055680.2,
Solyc11g005900.1, ERF36, Solyc01g005580.2, Solyc09g064320.2, Solyc00g113730.1, Solyc01g089980.2, Solyc08g008450.1, Solyc03g071630.1, Solyc07g052940.2, Solyc03g115130.2, Solyc09g091260.2, Solyc03g123640.2, Solyc03g044220.1, Solyc10g046880.1, AdBiL, Solyc06g010050.1, Solyc00g013320.1, Solyc08g077520.2, Solyc01g106020.2, Solyc09g060180.1, Solyc10g081000.1, Solyc05g009390.2, Solyc01g005600.2, Solyc05g012290.2, Solyc09g038190.1,
Solyc12g096940.1, Solyc05g005860.1, Solyc05g007740.1, Solyc00g006680.1, Solyc10g018600.1, Solyc07g055100.2, Solyc03g096470.1, Solyc12g056950.1, Solyc01g104610.1, Solyc00g020960.1, Solyc00g090120.1, Solyc12g005320.1, Solyc05g024290.2, Solyc01g105520.2, Solyc00g080550.1, Solyc01g015000.2, YABBY2, Solyc03g083940.1, Solyc00g027980.1, Solyc03g006340.2, Solyc06g051230.2, Solyc00g026870.1, Solyc09g014600.1, Solyc11g066780.1, Solyc05g051820.2,
Solyc01g058560.1, Solyc09g083090.2, sos1, Solyc09g011570.2, Solyc09g074190.1, Solyc04g081140.1, Solyc12g096510.1, Solyc00g028550.1
